Organism: Balaenoptera acutorostrata. Proteins placed by automatic annotation (unreviewed entries).

Sub-pathway: pyridoxine 5'-phosphate from D-erythrose 4-phosphate
Step 3 of 5: phosphoserine transaminase (EC 2.6.1.52). Genes: PSAT1 (A0A384A4T6)
  O-phospho-L-serine + 2-oxoglutarate = 3-phosphooxypyruvate + L-glutamate [RHEA:14329]

Pathway: pyridoxine 5'-phosphate biosynthesis (cofactor biosynthesis) in Balaenoptera acutorostrata.
